# Oxidative phosphorylation - Streptomyces castrisilvae
KEGG pathway scat00190
Organism: Streptomyces castrisilvae (Prokaryotes > Bacteria > Actinomycetota > Streptomyces)
Derived from the reference map by orthology, which does not show that the pathway is active here.
Only part of this genome's gene assignments is listed here.
Class: Metabolism > Energy metabolism

[Reactions]
Succinate + Quinone => Fumarate + Hydroquinone. Quinone + Succinate <=> Hydroquinone + Fumarate (R02164, EC 1.3.5.1). Catalysed by succinate dehydrogenase iron-sulfur subunit: P8A18_21505, P8A18_31645.
Ubiquinone + NADH + H+ => Ubiquinol + NAD+. Ubiquinone + NADH + H+ + 4 H+ <=> Ubiquinol + NAD+ + 4 H+ (R11945, EC 7.1.1.2). Catalysed by NADH-quinone oxidoreductase subunit A: P8A18_20465; NADH-quinone oxidoreductase subunit E: nuoE (P8A18_20230); NADH-quinone oxidoreductase subunit F: nuoF (P8A18_20235); NADH-quinone oxidoreductase subunit G: P8A18_20240; NADH-quinone oxidoreductase subunit J: P8A18_20255; NADH-quinone oxidoreductase subunit K: nuoK (P8A18_20260), nuoK (P8A18_20495); NADH-quinone oxidoreductase subunit M: P8A18_20270; NADH-quinone oxidoreductase subunit N: nuoN (P8A18_20275).

[Other genes on the map]
cydB (P8A18_16740): cytochrome bd ubiquinol oxidase subunit II [K00426; EC 7.1.1.7]
atpB (P8A18_24030): F-type H+-transporting ATPase subunit a [K02108]
atpE (P8A18_24035): F-type H+-transporting ATPase subunit c [K02110]
atpA (P8A18_24050): F-type H+/Na+-transporting ATPase subunit alpha [K02111; EC 7.1.2.2, 7.2.2.1]
atpD (P8A18_24060): F-type H+/Na+-transporting ATPase subunit beta [K02112; EC 7.1.2.2, 7.2.2.1]
P8A18_06735: heme o synthase [K02257; EC 2.5.1.141]
ctaD (P8A18_01225): cytochrome c oxidase subunit I [K02274; EC 7.1.1.9]
ctaD (P8A18_07890): cytochrome c oxidase subunit I [K02274; EC 7.1.1.9]
coxB (P8A18_07895): cytochrome c oxidase subunit II [K02275; EC 7.1.1.9]

[Modules complete in this genome]
NADH:quinone oxidoreductase, prokaryotes (M00144)
Succinate dehydrogenase, prokaryotes (M00149)
Cytochrome c oxidase, prokaryotes (M00155)
F-type ATPase, prokaryotes and chloroplasts (M00157)
